Organism: Corythaeola cristata. Proteins placed by automatic annotation (unreviewed entries).

Member: phosphoenolpyruvate carboxykinase (GTP) (EC 4.1.1.32). Genes: Pck1 (CORCRI_R05820, A0A851L920)
  oxaloacetate + GTP = phosphoenolpyruvate + GDP + CO2 [RHEA:10388]
  L-seryl-[protein] + GTP = O-phospho-L-seryl-[protein] + GDP + H(+) [RHEA:64020]
Member: fructose-bisphosphatase (EC 3.1.3.11). Genes: Fbp2 (CORCRI_R09295, A0A851LIC9)
  beta-D-fructose 1,6-bisphosphate + H2O = beta-D-fructose 6-phosphate + phosphate [RHEA:11064]
Member: glucose-6-phosphatase (EC 3.1.3.9). Genes: G6pc2 (CORCRI_R10608, A0A851LVN3), G6pc (CORCRI_R05702, A0A851M3C7)
  D-glucose 6-phosphate + H2O = D-glucose + phosphate [RHEA:16689]
Member: triose-phosphate isomerase (EC 5.3.1.1); methylglyoxal synthase (EC 4.2.3.3). Genes: Tpi1 (CORCRI_R02577, A0A851LQ63)
  D-glyceraldehyde 3-phosphate = dihydroxyacetone phosphate [RHEA:18585]
  dihydroxyacetone phosphate = methylglyoxal + phosphate [RHEA:17937]

Pathway: gluconeogenesis (carbohydrate biosynthesis) in Corythaeola cristata.
